MapMan bin: Protein translocation > nucleus > nuclear pore complex (NPC)
Species: Spirodela polyrhiza
Database: MapMan bin assignment (MapMan store resource 545)
Identifier: 23.5.1
Parent bin: Protein translocation > nucleus
Child terms with annotated genes: Protein translocation > nucleus > nuclear pore complex (NPC) > outer ring (10); Protein translocation > nucleus > nuclear pore complex (NPC) > inner ring (5); Protein translocation > nucleus > nuclear pore complex (NPC) > linker subcomplex (2); Protein translocation > nucleus > nuclear pore complex (NPC) > transmembrane ring (3); Protein translocation > nucleus > nuclear pore complex (NPC) > nuclear basket (3); Protein translocation > nucleus > nuclear pore complex (NPC) > central subcomplex (5); Protein translocation > nucleus > nuclear pore complex (NPC) > cytoplasmic filaments (3)

Protein translocation > nucleus > nuclear pore complex (NPC) > outer ring (10):
spipo1g0111000, spipo8g0040900, spipo15g0006000, spipo10g0041000, spipo15g0011000, spipo24g0011500, spipo6g0054400, spipo0g0032300, spipo26g0015100, spipo28g0013400

Protein translocation > nucleus > nuclear pore complex (NPC) > inner ring (5):
spipo1g0064100 spipo1g0064200 spipo21g0002100 spipo2g0021100 spipo4g0007800

Protein translocation > nucleus > nuclear pore complex (NPC) > linker subcomplex (2):
- spipo6g0011100
- spipo22g0044900

Protein translocation > nucleus > nuclear pore complex (NPC) > transmembrane ring (3):
spipo13g0037400, spipo13g0037500, spipo1g0050200

Protein translocation > nucleus > nuclear pore complex (NPC) > nuclear basket (3):
- spipo16g0051900
- spipo1g0120900
- spipo24g0031200

Protein translocation > nucleus > nuclear pore complex (NPC) > central subcomplex (5):
spipo9g0062500, spipo6g0024600, spipo23g0003200, spipo21g0036500, spipo18g0006700

Protein translocation > nucleus > nuclear pore complex (NPC) > cytoplasmic filaments (3):
spipo3g0014800, spipo3g0014900, spipo5g0000500
